L-phenylalanine biosynthesis in Neisseria weaveri

Class: Amino-acid biosynthesis. Proteins placed by automatic annotation (unreviewed entries).

Sub-pathway: phenylpyruvate from prephenate
Step 1 of 1: prephenate dehydratase (EC 4.2.1.51); chorismate mutase (EC 5.4.99.5). Genes: pheA (NCTC12742_00584, A0A3S4Z2W2)
  prephenate + H(+) = 3-phenylpyruvate + CO2 + H2O [RHEA:21648]
  chorismate = prephenate [RHEA:13897]
